Organism: Lactuca sativa
Source: MapMan bin assignment (PLAZA 5.0)

Component a/SPO11 (1):
Lsat_1_v5_gn_6_4261

Component b/MTOP6b (1):
Lsat_1_v5_gn_4_5380

Accessory component MIDGET (1):
Lsat_1_v5_gn_2_135460

Accessory component RHL1 (1):
Lsat_1_v5_gn_0_10541

MapMan bin: Cell cycle organisation > mitosis and meiosis > meiotic recombination > meiotic double strand break initiation > meiotic topoisomerase-VI complex
Identifier: 13.3.5.2.1
Parent bin: Cell cycle organisation > mitosis and meiosis > meiotic recombination > meiotic double strand break initiation
Child terms with annotated genes: Cell cycle organisation > mitosis and meiosis > meiotic recombination > meiotic double strand break initiation > meiotic topoisomerase-VI complex > component a/SPO11 (1); Cell cycle organisation > mitosis and meiosis > meiotic recombination > meiotic double strand break initiation > meiotic topoisomerase-VI complex > component b/MTOP6b (1); Cell cycle organisation > mitosis and meiosis > meiotic recombination > meiotic double strand break initiation > meiotic topoisomerase-VI complex > accessory component MIDGET (1); Cell cycle organisation > mitosis and meiosis > meiotic recombination > meiotic double strand break initiation > meiotic topoisomerase-VI complex > accessory component RHL1 (1)
